MapMan bin: Amino acid metabolism > biosynthesis > shikimate family > shikimate pathway > 3-deoxy-D-arabino-heptulosonate 7-phosphate (DAHP) synthase
Species: Carica papaya
Database: MapMan bin assignment (PLAZA 5.0)
Identifier: 4.1.5.1.1
Parent bin: Amino acid metabolism > biosynthesis > shikimate family > shikimate pathway

Genes assigned to this bin (4):
Cpa.g.sc98.33 Cpa.g.sc36.162 Cpa.g.sc55.86 Cpa.g.sc209.38
